Organism: Pteruthius melanotis. Proteins placed by automatic annotation (unreviewed entries).

Sub-pathway: (S)-3-hydroxy-3-methylglutaryl-CoA from 3-isovaleryl-CoA
Step 1 of 3: isovaleryl-CoA dehydrogenase (EC 1.3.8.4); short-chain acyl-CoA dehydrogenase (EC 1.3.8.1). Genes: Ivd (PTEMEL_R12292, A0A852N4F1)
  3-methylbutanoyl-CoA + oxidized [electron-transfer flavoprotein] + H(+) = 3-methylbut-2-enoyl-CoA + reduced [electron-transfer flavoprotein] [RHEA:12276]
  pentanoyl-CoA + oxidized [electron-transfer flavoprotein] + H(+) = (2E)-pentenoyl-CoA + reduced [electron-transfer flavoprotein] [RHEA:43456]
  butanoyl-CoA + oxidized [electron-transfer flavoprotein] + H(+) = (2E)-butenoyl-CoA + reduced [electron-transfer flavoprotein] [RHEA:24004]
  hexanoyl-CoA + oxidized [electron-transfer flavoprotein] + H(+) = (2E)-hexenoyl-CoA + reduced [electron-transfer flavoprotein] [RHEA:43464]
Step 2 of 3: methylcrotonoyl-CoA carboxylase (EC 6.4.1.4). Genes: PTEMEL_R01512 (A0A852N1B8), Mccc2_0 (PTEMEL_R11930, A0A852NA33)
  3-methylbut-2-enoyl-CoA + hydrogencarbonate + ATP = 3-methyl-(2E)-glutaconyl-CoA + ADP + phosphate + H(+) [RHEA:13589]

Pathway: L-leucine degradation (amino-acid degradation) in Pteruthius melanotis.
